A KEGG organism pathway
Organism: Fervidobacterium gondwanense (Prokaryotes > Bacteria > Thermotogota > Fervidobacterium)
The steps and any description are KEGG's general ones. This genome's genes are matched to them by orthology.
Only part of this genome's gene assignments is listed here.

Genes
  flgB (QO060_00835): flagellar basal-body rod protein FlgB [K02387]
  flgC (QO060_00830): flagellar basal-body rod protein FlgC [K02388]
  QO060_10145: flagellar hook assembly protein FlgD [K02389]
  flgG (QO060_05715): flagellar basal-body rod protein FlgG [K02392]
  QO060_04395: flagellar basal body P-ring protein FlgI [K02394]
  flgK (QO060_00460): flagellar hook-associated protein 1 [K02396]
  flgL (QO060_00455): flagellar hook-associated protein FlgL [K02397]
  flgM (QO060_00470): negative regulator of flagellin synthesis FlgM [K02398]
  flhA (QO060_01300): flagellar biosynthesis protein FlhA [K02400]
  flhB (QO060_04810): flagellar biosynthesis protein FlhB [K02401]
  QO060_06330: flagellin [K02406]
  fliD (QO060_01420): flagellar hook-associated protein 2 [K02407]
  fliE (QO060_00825): flagellar hook-basal body complex protein FliE [K02408]
  fliF (QO060_04350): flagellar M-ring protein FliF [K02409]
  fliG (QO060_04345): flagellar motor switch protein FliG [K02410]
  fliI (QO060_03805): flagellum-specific ATP synthase [K02412; EC 7.4.2.8]
  fliJ (QO060_07505): flagellar protein FliJ [K02413]
  fliM (QO060_10115): flagellar motor switch protein FliM [K02416]
  fliY (QO060_10110): flagellar motor switch protein FliN [K02417]
  fliP (QO060_03360): flagellar biosynthesis protein FliP [K02419]
  fliQ (QO060_03370): flagellar biosynthesis protein FliQ [K02420]
  fliS (QO060_04275): flagellar secretion chaperone FliS [K02422]
  rpoD (QO060_09305): RNA polymerase primary sigma factor [K03086]

The pathway described above: Flagellar assembly - Fervidobacterium gondwanense
KEGG pathway fgw02040
Class: Cellular Processes > Cell motility
